Amino acid metabolism > degradation > aromatic amino acid > tyrosine > maleylacetoacetate isomerase
Durio zibethinus, MapMan bin assignment (PLAZA 5.0)

Identifier: 4.2.8.4.3
Parent bin: Amino acid metabolism > degradation > aromatic amino acid > tyrosine

Genes assigned to this bin (2):
- Duzib138G1114
- Duzib235G0539
